tetrahydrofolate salvage from 5,10-methenyltetrahydrofolate

Organism: Homo sapiens
Source: HumanCyc 17.1
This pathway was predicted computationally in this organism.

Identifier: PWY-6613
Synonyms: folate salvage; THF salvage; folic acid salvage
Pathway class: Folate Biosynthesis
Evidence: computational

Summary:
General Background Tetrahydrofolate (vitamin B9) and its derivatives, commonly termed folates, are essential cofactors that facilitate the transfer of one-carbon units from donor molecules into important biosynthetic pathways leading to methionine, purine, and pyrimidine biosynthesis. Folates also mediate the interconversion of serine and glycine, play a role in histidine catabolism [PMID 11001804], and in plants are also involved in photorespiration, amino acid metabolism and chloroplastic protein biosynthesis [PMID 11960743] [PMID 12644692]. Folates are abundant in green leaves, and folic acid was initially isolated from a large amount (four tons) of spinach leaves. The name folate is derived from the Latin folium (leaf) [PMID 3067148]. Folates are modified by the addition of glutamate moieties conjugated one to another via a series of γ-glutamyl links to form an oligo-γ-glutamyl tail. The polyglutamylated forms are usually preferred by the enzymes that use folates since the turnover rate of those compounds is markedly increased [PMID 9190084]. In addition, in eukaryotic cells the glutamylated forms of folate facilitate the retention of the vitamin within the cell and its subcellular compartments [PMID 1916088]. Tetrahydrofolate (tetrahydropteroylmonoglutamate, H4PteGlu1, THF) is merely the parent structure of this large family of coenzymes. Members of the family differ in the oxidation state of the pteridine ring, the character of the one-carbon substituent at the N5 and N10 positions (see folate transformations I), and the number of conjugated glutamate residues (see folate polyglutamylation). About This Pathway While plants and many microorganisms can synthesize folate coenzymes by the de novo synthesis pathway (see superpathway of tetrahydrofolate biosynthesis), many of them are also capable of salvaging folate from different varieties, such as the 5,10-methenyl form, or the 5- or 10-formyl forms. This pathway describes the conversion of pre-existing 5,10-methylenetetrahydropteroyl mono-L-glutamate and 10-formyl-tetrahydrofolate mono-L-glutamate to 5,6,7,8-tetrahydrofolate. As vertebrates are not able to synthesize folate in vivo, they are absolutely dependent on nutritional sources, making folate a vitamin. Food folates exist mainly as the polyglutamylated forms 5-methyltetrahydropteroyl mono-L-glutamate and 10-formyl-tetrahydrofolate mono-L-glutamate (formyl-H4PteGlun) [PMID 405403]. The polyglutamyl folates are hydrolyzed to monoglutamate forms by γ-glutamyl hydrolase, and metabolized 5-methyl-H4PteGlu1. More about that process is found at the pathway glutamate removal from folates. Insufficient supply of the vitamin in vertebrates leads to anemia in adults, and has been shown to cause neural tube malformation in human embryos [PMID 11744531]. In addition, folate defficiency has been linked to a number of other birth defects, several types of cancer, dementia, affective disorders, Down's syndrom, and serious conditions affecting pregnancy outcome (for a review, see [PMID 11001804]).

Steps:
1. 5,10-methenyltetrahydrofolate + H2O <=> H+ + 10-formyl-tetrahydrofolate (EC 3.5.4.9; METHENYLTHFCYCLOHYDRO-RXN)
   enzyme: methenyltetrahydrofolate cyclohydrolase, gene not recorded (protein bifunctional methylenetetrahydrofolate dehydrogenase/cyclohydrolase mitochondrial precursor)
   enzyme: Methenyltetrahydrofolate cyclohydrolase, encoded by MTHFD2; located in mitochondrion; evidence: PMID 8218174, 2587219. Note: NAD-dependent methylene tetrahydrofolate dehydrogenase-cyclohydrolase; may provide formyltetrahydrofolate for formylmethionyl tRNA synthesis; involved in initiation of mitochondrial protein synthesis. Summary: This gene encodes a nuclear-encoded mitochondrial bifunctional enzyme with methylenetetrahydrofolate dehydrogenase and methenyltetrahydrofolate cyclohydrolase activities. The enzyme functions as a homodimer and is unique in its absolute requirement for magnesium and inorganic phosphate. Formation of the enzyme-magnesium complex allows binding of NAD. [PMID 11125071]
   enzyme: methenyltetrahydrofolate cyclohydrolase, encoded by MTHFD1; evidence: experimental, PMID 1881876. Note: The enzymes 5,10-methylenetetrahydrofolate dehydrogenase (EC 1.5.1.5), 5,10-methenyltetrahydrofolate cyclohydrolase (EC 3.5.4.9) and 10-formyltetrahydrofolate synthetase (EC 6.3.4.3) catalyze three sequential reactions in the interconversion of one-carbon derivatives of tetrahydrofolate, which are substrates for methionine, thymidylate, and de novo purine syntheses. These enzymes exist in nature both as single enzymes and as different enzyme conjugates [PMID 3053686]. Eukaryotic MTHFD enzymes are trifunctional protein, comprising three domains (D/C/S), catalyzing the three activites, namely methylenetetrahydrofolate dehydrogenase (D), methenyltetrahydrofolate cyclohydrolase (C), and formyltetrahydrofolate synthetase (S). The D/C/S enzyme exists in solution as a dimer [PMID 1881876]. A D/C version of the enzyme, consisting of only two of the three domain, still maintains bifunctional activity and exists as a dimer. This 67 kDa enzyme has been purified as well, and its 3-D structure has been resolved at 1.5 Å resolution [PMID 9519408].
   enzyme: Methenyltetrahydrofolate cyclohydrolase, encoded by MTHFD2L
   enzyme: Formyltetrahydrofolate synthetase, encoded by MTHFD1; located in mitochondrion
2. 5-phospho-ribosyl-glycineamide + 10-formyl-tetrahydrofolate => tetrahydrofolate + H+ + 5'-phosphoribosyl-N-formylglycineamide (EC 2.1.2.2; GART-RXN)
   enzyme: Phosphoribosylglycinamide formyltransferase, encoded by GART; located in cytoplasm; evidence: PMID 2183217, 2050105, 2147474, 9328467, 10830953, 9224613, 12450384, 6232198. Note: Trifunctional polypeptide; has phosphoribosylaminoimidazole synthetase, phosphoribosylglycinamide formyltransferase and synthetase activity; required for de novo purine biosynthesis. Summary: The protein encoded by this gene is a trifunctional polypeptide. It has phosphoribosylglycinamide formyltransferase, phosphoribosylglycinamide synthetase, phosphoribosylaminoimidazole synthetase activity which is required for de novo purine biosynthesis. This enzyme is highly conserved in vertebrates. Alternative splicing of this gene results in two transcript variants encoding different isoforms. [PMID 11125071]

Genes (4): MTHFD2, MTHFD1, MTHFD2L, GART
